L-phenylalanine biosynthesis in Rubidibacter lacunae KORDI 51-2

Class: Amino-acid biosynthesis. Proteins placed by automatic annotation (unreviewed entries).

Sub-pathway: phenylpyruvate from prephenate
Step 1 of 1: prephenate dehydratase (EC 4.2.1.51). Genes: pheA (KR51_00005590, U5DPD9)
  prephenate + H(+) = 3-phenylpyruvate + CO2 + H2O [RHEA:21648]
